A KEGG organism pathway
Organism: Leclercia pneumoniae (Prokaryotes > Bacteria > Enterobacteria > Leclercia)
Genes are placed on KEGG's reference pathway by orthology. The organism may not use every step.
Only part of this genome's gene assignments is listed here.

## Genes
  pfkA (KQ929_21085): 6-phosphofructokinase [K00850; EC 2.7.1.11]
  ppk1 (KQ929_05290): polyphosphate kinase [K00937; EC 2.7.4.1]
  pnp (KQ929_02255): polyribonucleotide nucleotidyltransferase [K00962; EC 2.7.7.8]
  pcnB (KQ929_16955): poly(A) polymerase [K00970; EC 2.7.7.19]
  eno (KQ929_03955): phosphopyruvate hydratase [K01689; EC 4.2.1.11]
  rho (KQ929_00135): transcription termination factor Rho [K03628]
  recQ (KQ929_00320): ATP-dependent DNA helicase RecQ [K03654; EC 5.6.2.4]
  hfq (KQ929_18645): host factor-I protein [K03666]
  rhlB (KQ929_00125): ATP-dependent RNA helicase RhlB [K03732; EC 5.6.2.7]
  dnaK (KQ929_17475): molecular chaperone DnaK [K04043]
  groL (KQ929_18790): chaperonin GroEL [K04077; EC 5.6.1.7]
  KQ929_02270: DEAD/DEAH family ATP-dependent RNA helicase [K05592; EC 5.6.2.7]
  rne (KQ929_12565): ribonuclease E [K08300; EC 3.1.26.12]
  rppH (KQ929_03735): putative (di)nucleoside polyphosphate hydrolase [K08311; EC 3.6.1.-]
  rhlE (KQ929_14275): ATP-dependent RNA helicase RhlE [K11927; EC 5.6.2.7]
  rnr (KQ929_18610): ribonuclease R [K12573; EC 3.1.13.1]
  ppk2 (KQ929_10075): polyphosphate kinase [K22468; EC 2.7.4.34]

Name of this pathway: RNA degradation - Leclercia pneumoniae
KEGG pathway lpnu03018
Class: Genetic Information Processing > Folding, sorting and degradation
